Nicotinate and nicotinamide metabolism in unclassified Clostridiales 6 (metagenomic species pangenome msp_1078)
Subsystem of Gut microbiome atlas model msp_1078, a genome-scale metabolic model of unclassified Clostridiales 6 (metagenomic species pangenome msp_1078). It holds 10 reactions.
The model file names no subsystems; reactions are grouped by the subsystem or pathway that their identifiers have in BiGG, VMH, KEGG or MetaCyc, so a group may be only a fragment of its pathway.

1. NAD+ phosphohydrolase (rxn00076), EC 3.6.1.22, 3.6.1.9
   H2O + NAD → AMP + Nicotinamide ribonucleotide  (cytosol)

2. Nicotinamide ribonucleotide phosphohydrolase (rxn01670), EC 3.1.3.5
   H2O + Nicotinamide ribonucleotide → Phosphate + H+ + N-Ribosylnicotinamide  (cytosol)

3. N-Ribosylnicotinamide:orthophosphate ribosyltransferase (rxn01646), EC 2.4.2.1
   Phosphate + N-Ribosylnicotinamide ⇌ Nicotinamide + Ribose 1-phosphate  (cytosol)

4. Nicotinamide amidohydrolase (rxn00938), EC 3.5.1.19
   H2O + Nicotinamide → NH3 + Niacin  (cytosol)

5. Nicotinate D-ribonucleotide:pyrophosphate phosphoribosyltransferase (rxn01265), EC 2.4.2.11
   PPi + Nicotinate ribonucleotide ⇌ H+ + PRPP + Niacin  (cytosol)

6. Nicotinate D-ribonucleoside:orthophosphate ribosyltransferase (rxn01647), EC 2.4.2.1
   Phosphate + Nicotinate D-ribonucleoside ⇌ Niacin + Ribose 1-phosphate  (cytosol)

7. Deamido-NAD+:L-glutamine amido-ligase (AMP-forming) (rxn00190), EC 6.3.5.1
   H2O + ATP + L-Glutamine + Deamido-NAD → NAD + PPi + AMP + L-Glutamate  (cytosol)

8. Deamino-NAD+ nucleotidohydrolase (rxn02154), EC 3.6.1.9, 3.6.1.22
   H2O + Deamido-NAD → AMP + Nicotinate ribonucleotide  (cytosol)

9. ATP:nicotinamide-nucleotide adenylyltransferase (rxn02155), EC 2.7.7.1, 2.7.7.18
   ATP + Nicotinate ribonucleotide ⇌ PPi + Deamido-NAD  (cytosol)

10. Nicotinate D-ribonucleotide phosphohydrolase (rxn02400), EC 3.1.3.5
   H2O + Nicotinate ribonucleotide → Phosphate + H+ + Nicotinate D-ribonucleoside  (cytosol)